Organism: Brassica napus
Source: MapMan bin assignment (PLAZA 5.0)

Genes assigned to this bin (4):
A03p60970, A08p18460, C07p58870, C03p87550

MapMan bin: RNA processing > pre-mRNA splicing > intron-lariat-RNA degrading > intron-lariat-RNA degrading enzyme (DBR1)
Identifier: 16.2.8.1
Parent bin: RNA processing > pre-mRNA splicing > intron-lariat-RNA degrading
